A KEGG organism pathway
Organism: Streptomyces microflavus (Prokaryotes > Bacteria > Actinomycetota > Streptomyces)
Projected from a reference pathway through KEGG orthologs, so not all of it need apply to this organism.

Reactions
* Adipate semialdehyde => Adipate. Adipate semialdehyde + NADP+ + H2O <=> Adipate + NADPH + H+ (R05099, EC 1.2.1.4). Catalysed by NADP-dependent aldehyde dehydrogenase: SFUL_1445.
* 5-Carboxy-2-pentenoyl-CoA => (3S)-3-Hydroxyadipyl-CoA. 5-Carboxy-2-pentenoyl-CoA + H2O <=> (3S)-3-Hydroxyadipyl-CoA (R06942, EC 4.2.1.17). Catalysed by enoyl-CoA hydratase: SFUL_6262, SFUL_5253; 3-hydroxyacyl-CoA dehydrogenase / enoyl-CoA hydratase / 3-hydroxybutyryl-CoA epimerase: SFUL_6502.
* (3S)-3-Hydroxyadipyl-CoA => 3-Oxoadipyl-CoA. (3S)-3-Hydroxyadipyl-CoA + NAD+ <=> 3-Oxoadipyl-CoA + NADH + H+ (R06941, EC 1.1.1.35). Catalysed by 3-hydroxyacyl-CoA dehydrogenase / enoyl-CoA hydratase / 3-hydroxybutyryl-CoA epimerase: SFUL_6502.

Name of this pathway: Caprolactam degradation - Streptomyces microflavus
KEGG pathway sfi00930
Class: Metabolism > Xenobiotics biodegradation and metabolism
